AGORA2 Treponema socranskii subsp paredis ATCC 35535: Pyruvate metabolism
Organism: Treponema socranskii subsp paredis ATCC 35535
14 reactions and 13 genes.

1. aldehyde dehydrogenase (aminoacetaldehyde, nad[c]), EC 1.2.1.3
   Aminoacetaldehyde + H2O + NAD+ <=> Glycine + 2 H+ + NADH  (cytosol)
   Genes: HMPREF1221_RS08455

2. acetate kinase, EC 2.7.2.1
   Acetate + ATP <=> Acetyl phosphate + ADP  (cytosol)
   Genes: HMPREF1221_RS06330

3. phosphotransacetylase, EC 2.3.1.8
   Acetyl-CoA + phosphate <=> Acetyl phosphate + CoA  (cytosol)
   Genes: HMPREF1221_RS04225

4. alcohol dehydrogenase (glycerol), EC 1.1.1.1
   D-Glyceraldehyde + H+ + NADH <=> Glycerol + NAD+  (cytosol)
   Genes: HMPREF1221_RS08660

5. alcohol dehydrogenase (butanol), EC 1.1.1.-
   butanol + NAD+ <=> Butanal + H+ + NADH  (cytosol)
   Genes: (HMPREF1221_RS00160 or HMPREF1221_RS12485) and unknown gene

6. Hydroxyacylglutathione Hydrolase, EC 3.1.2.6
   H2O + (R)-S-lactoylglutathionate(1-) => Reduced glutathione + H+ + D-lactate  (cytosol)
   Genes: HMPREF1221_RS13075 or HMPREF1221_RS07295

7. D-Lactate Dehydrogenase, EC 1.1.1.28
   D-lactate + NAD+ <=> H+ + NADH + Pyruvate  (cytosol)

8. pyruvate formate lyase, EC 2.3.1.54
   CoA + Pyruvate => Acetyl-CoA + Formate  (cytosol)

9. Acetyl-CoA:carbon-dioxide ligase (ADP-forming), EC 6.4.1.2
   Acetyl-CoA + Carboxybiotin-carboxyl-carrier protein => Holocarboxylase (biotin covalent bound to Lys residue of apoC) + Malonyl-CoA  (cytosol)
   Genes: HMPREF1221_RS10500 and HMPREF1221_RS10500

10. Pyruvate-flavodoxin oxidoreductase (EC 1.2.7.-), EC 1.2.7.1
   Acetyl-CoA + CO2 + Reduced ferredoxin <=> CoA + Oxidized ferredoxin + H+ + Pyruvate  (cytosol)
   Genes: HMPREF1221_RS11195

11. L-Lactate dehydrogenase, irreversible
   2 Ferricytochrome c + L-lactate => 2 Ferrocytochrome C + 2 H+ + Pyruvate  (cytosol)
   Genes: HMPREF1221_RS02265 or HMPREF1221_RS09610

12. L-Lactate dehydrogenase (ubiquinone), EC 1.1.2.3
   L-lactate + Ubiquinone-8 => Pyruvate + Ubiquinol-8  (cytosol)
   Genes: HMPREF1221_RS09610 or HMPREF1221_RS02265

13. L-Lactate dehydrogenase (menaquinone), EC 1.1.2.3
   L-lactate + Menaquinone 8 => Menaquinol 8 + Pyruvate  (cytosol)
   Genes: HMPREF1221_RS02265 or HMPREF1221_RS09610

14. Methylglyoxal Synthase, EC 4.2.3.3
   Dihydroxyacetone phosphate => methylglyoxal + phosphate  (cytosol)
   Genes: HMPREF1221_RS11570